Pathway: Biosynthesis of unsaturated fatty acids - Streptomyces xanthii
KEGG pathway sxn01040
Organism: Streptomyces xanthii (Prokaryotes > Bacteria > Actinomycetota > Streptomyces)
Derived from the reference map by orthology, which does not show that the pathway is active here.
Class: Metabolism > Lipid metabolism

## Reactions
Palmitoyl-CoA => Hexadecanoic acid. Palmitoyl-CoA + H2O <=> CoA + Hexadecanoic acid (R01274, EC 3.1.2.20). Catalysed by acyl-CoA thioesterase II: IAG42_22750, IAG42_31015, IAG42_04555.
Octadecanoyl-[acyl-carrier protein] => Oleoyl-[acyl-carrier protein]. Octadecanoyl-[acyl-carrier protein] + 2 Reduced ferredoxin + Oxygen + 2 H+ <=> Oleoyl-[acyl-carrier protein] + 2 Oxidized ferredoxin + 2 H2O (R03370, EC 1.14.19.2). Catalysed by acyl-[acyl-carrier protein] desaturase: IAG42_05545.
Stearoyl-CoA => Oleoyl-CoA. Stearoyl-CoA + 2 Ferrocytochrome b5 + Oxygen + 2 H+ <=> Oleoyl-CoA + 2 Ferricytochrome b5 + 2 H2O (R02222, EC 1.14.19.1). Catalysed by stearoyl-CoA desaturase (Delta-9 desaturase): IAG42_20660.
Links Stearoyl-CoA and Oleoyl-CoA. Stearoyl-CoA + NADPH + H+ + Oxygen <=> Oleoyl-CoA + NADP+ + 2 H2O (R12048, EC 1.14.19.-). Catalysed by NADPH-dependent stearoyl-CoA 9-desaturase: IAG42_34510; stearoyl-CoA 9-desaturase NADPH oxidoreductase: IAG42_34505.
Palmitoyl-CoA => Palmitoleoyl-CoA. Palmitoyl-CoA + 2 Ferrocytochrome b5 + Oxygen + 2 H+ <=> Palmitoleoyl-CoA + 2 Ferricytochrome b5 + 2 H2O (R12173, EC 1.14.19.1). Catalysed by stearoyl-CoA desaturase (Delta-9 desaturase): IAG42_20660.
